DNA replication in Malacoplasma iowae DK-CPA

Class: Genetic information processing. Proteins placed by automatic annotation (unreviewed entries).

Member: ribonucleoside-diphosphate reductase (EC 1.17.4.1). Genes: nrdA (P271_849, A0A084U4U7), nrdB (P271_850, A0A084U4U8)
  a 2'-deoxyribonucleoside 5'-diphosphate + [thioredoxin]-disulfide + H2O = a ribonucleoside 5'-diphosphate + [thioredoxin]-dithiol [RHEA:23252]
